Organism: Limnobacter SAORIC-580, genome GCF_013004065.1 (Betaproteobacteria); 14 of 15 orthologous groups of one pathway present.

- NuoB, NADH:ubiquinone oxidoreductase 20 kD subunit (chain B) or related Fe-S oxidoreductase (COG0377; EC 7.1.1.2): HKT17_RS05850 (WP_008251188.1, 158 aa)
  a ubiquinone + NADH + 5 H(+)(in) = a ubiquinol + NAD(+) + 4 H(+)(out)
- NuoD, NADH:ubiquinone oxidoreductase 49 kD subunit (chain D) (COG0649; EC 7.1.1.2): HKT17_RS05860 (WP_171098562.1, 417 aa)
  a ubiquinone + NADH + 5 H(+)(in) = a ubiquinol + NAD(+) + 4 H(+)(out)
- NuoK, NADH:ubiquinone oxidoreductase subunit 11 or 4L (chain K) (COG0713; EC 7.1.1.2): HKT17_RS05895 (WP_008251215.1, 101 aa)
  a ubiquinone + NADH + 5 H(+)(in) = a ubiquinol + NAD(+) + 4 H(+)(out)
- NuoA, NADH:ubiquinone oxidoreductase subunit 3 (chain A) (COG0838; EC 7.1.1.2): HKT17_RS05845 (WP_171098558.1, 119 aa)
  a ubiquinone + NADH + 5 H(+)(in) = a ubiquinol + NAD(+) + 4 H(+)(out)
- NuoJ, NADH:ubiquinone oxidoreductase subunit 6 (chain J) (COG0839; EC 7.1.1.2): HKT17_RS05890 (WP_105028782.1, 210 aa)
  a ubiquinone + NADH + 5 H(+)(in) = a ubiquinol + NAD(+) + 4 H(+)(out)
- NuoC, NADH:ubiquinone oxidoreductase 27 kD subunit (chain C) (COG0852; EC 7.1.1.2): HKT17_RS05855 (WP_171098560.1, 203 aa)
  a ubiquinone + NADH + 5 H(+)(in) = a ubiquinol + NAD(+) + 4 H(+)(out)
- NuoH, NADH:ubiquinone oxidoreductase subunit 1 (chain H) (COG1005; EC 7.1.1.2): HKT17_RS05880 (WP_105028781.1, 355 aa)
  a ubiquinone + NADH + 5 H(+)(in) = a ubiquinol + NAD(+) + 4 H(+)(out)
- NuoN, NADH:ubiquinone oxidoreductase subunit 2 (chain N) (COG1007; EC 7.1.1.2): HKT17_RS05910 (WP_240965918.1, 493 aa)
  a ubiquinone + NADH + 5 H(+)(in) = a ubiquinol + NAD(+) + 4 H(+)(out)
- NuoM, NADH:ubiquinone oxidoreductase subunit 4 (chain M) (COG1008; EC 7.1.1.2): HKT17_RS05905 (WP_171098568.1, 493 aa)
  a ubiquinone + NADH + 5 H(+)(in) = a ubiquinol + NAD(+) + 4 H(+)(out)
- NuoL, Membrane H+-translocase/NADH:ubiquinone oxidoreductase subunit 5 (chain L)/Multisubunit Na+/H+ antiporter, MnhA subunit (COG1009; EC 7.1.1.2): HKT17_RS05900 (WP_171098566.1, 661 aa)
  a ubiquinone + NADH + 5 H(+)(in) = a ubiquinol + NAD(+) + 4 H(+)(out)
- NuoG, NADH dehydrogenase/NADH:ubiquinone oxidoreductase 75 kD subunit (chain G) (COG1034; EC 7.1.1.2): HKT17_RS05875 (WP_171098564.1, 758 aa)
  a ubiquinone + NADH + 5 H(+)(in) = a ubiquinol + NAD(+) + 4 H(+)(out)
- NuoI, Formate hydrogenlyase subunit 6/NADH:ubiquinone oxidoreductase 23 kD subunit (chain I) (COG1143; EC 7.1.1.2): HKT17_RS05885 (WP_008251211.1, 163 aa), HKT17_RS13790 (WP_105027418.1, 108 aa)
  a ubiquinone + NADH + 5 H(+)(in) = a ubiquinol + NAD(+) + 4 H(+)(out)
- NuoF, NADH:ubiquinone oxidoreductase, NADH-binding 51 kD subunit (chain F) (COG1894; EC 7.1.1.2): HKT17_RS00200 (WP_171096902.1, 573 aa), HKT17_RS05870 (WP_040513254.1, 431 aa)
  a ubiquinone + NADH + 5 H(+)(in) = a ubiquinol + NAD(+) + 4 H(+)(out)
- NuoE, NADH:ubiquinone oxidoreductase 24 kD subunit (chain E) (COG1905; EC 7.1.1.2): HKT17_RS00200 (WP_171096902.1, 573 aa), HKT17_RS05865 (WP_105028778.1, 159 aa)
  a ubiquinone + NADH + 5 H(+)(in) = a ubiquinol + NAD(+) + 4 H(+)(out)
Not found in this genome: NDUFA12 (COG3761)

Pathway or system: NADH dehydrogenase.
